Pathway: C5-Branched dibasic acid metabolism - Mycobacterium malmoense
KEGG pathway mmam00660
Organism: Mycobacterium malmoense (Prokaryotes > Bacteria > Actinomycetota > Mycobacterium)
Derived from the reference map by orthology, which does not show that the pathway is active here.
Class: Metabolism > Carbohydrate metabolism

Isoleucine biosynthesis, pyruvate => 2-oxobutanoate (module M00535, partly present):
(1) Pyruvate => (R)-2-Methylmalate. Reaction R07399. No gene is listed for this step.
(2) (R)-2-Methylmalate <=> 2-Methylmaleate. (R)-2-Methylmalate <=> 2-Methylmaleate + H2O (R03896, EC 4.2.1.35). Catalysed by 3-isopropylmalate/(R)-2-methylmalate dehydratase large subunit: leuC (K3U93_07620); 3-isopropylmalate/(R)-2-methylmalate dehydratase small subunit: leuD (K3U93_07625).
(3) 2-Methylmaleate <=> D-erythro-3-Methylmalate. 2-Methylmaleate + H2O <=> D-erythro-3-Methylmalate (R03898, EC 4.2.1.35). Catalysed by 3-isopropylmalate/(R)-2-methylmalate dehydratase large subunit: leuC; 3-isopropylmalate/(R)-2-methylmalate dehydratase small subunit: leuD.
(4) D-erythro-3-Methylmalate <=> 2-Oxobutanoate. 2-Oxobutanoate + CO2 + NADH + H+ <=> D-erythro-3-Methylmalate + NAD+ (R00994, EC 1.1.1.85). Catalysed by 3-isopropylmalate dehydrogenase: K3U93_07580.

Further reactions:
* Pyruvate => (S)-2-Acetolactate. (S)-2-Acetolactate + CO2 <=> 2 Pyruvate (R00226, EC 2.2.1.6). Catalysed by acetolactate synthase I/II/III large subunit: K3U93_22355, K3U93_02070, K3U93_04590, K3U93_07555; acetolactate synthase I/III small subunit: ilvN (K3U93_07560).
* Itaconate <=> Itaconyl-CoA. ATP + Itaconate + CoA <=> ADP + Orthophosphate + Itaconyl-CoA (R02404, EC 6.2.1.5). Catalysed by succinyl-CoA synthetase alpha subunit: sucD (K3U93_19875); succinyl-CoA synthetase beta subunit: sucC (K3U93_19880).
